# Methane metabolism - Bacillus cereus biovar anthracis CI
KEGG pathway bal00680
Organism: Bacillus cereus biovar anthracis CI (Prokaryotes > Bacteria > Bacilli > Bacillus)
Derived from the reference map by orthology, which does not show that the pathway is active here.
Class: Metabolism > Energy metabolism

Serine biosynthesis, glycerate-3P => serine (module M00020, partly present)
(1) 3-Phospho-D-glycerate => 3-Phosphonooxypyruvate. 3-Phospho-D-glycerate + NAD+ <=> 3-Phosphonooxypyruvate + NADH + H+ (R01513, EC 1.1.1.95). Catalysed by D-3-phosphoglycerate dehydrogenase / 2-oxoglutarate reductase: BACI_c32170.
(2) 3-Phosphonooxypyruvate => O-Phospho-L-serine. O-Phospho-L-serine + 2-Oxoglutarate <=> 3-Phosphonooxypyruvate + L-Glutamate (R04173, EC 2.6.1.52). Catalysed by phosphoserine aminotransferase: BACI_c32180.
(3) O-Phospho-L-serine => L-Serine. Reaction R00582. No gene is listed for this step.

Formaldehyde assimilation, ribulose monophosphate pathway (module M00345, partly present)
(1) D-Ribulose 5-phosphate + Formaldehyde => D-arabino-Hex-3-ulose 6-phosphate. Reaction R05338. No gene is listed for this step.
(2) D-arabino-Hex-3-ulose 6-phosphate => D-Fructose 6-phosphate. Reaction R05339. No gene is listed for this step.
(3) D-Fructose 6-phosphate => D-Fructose 1,6-bisphosphate. ATP + D-Fructose 6-phosphate <=> ADP + D-Fructose 1,6-bisphosphate (R00756, EC 2.7.1.11). Catalysed by 6-phosphofructokinase 1: pfkA (BACI_c45910).
(4) D-Fructose 1,6-bisphosphate <=> D-Glyceraldehyde 3-phosphate. D-Fructose 1,6-bisphosphate <=> Glycerone phosphate + D-Glyceraldehyde 3-phosphate (R01068, EC 4.1.2.13). Catalysed by fructose-bisphosphate aldolase, class II: fbaA (BACI_c24850), BACI_c53300.

Further reactions
* Glycine => L-Serine. 5,10-Methylenetetrahydrofolate + Glycine + H2O <=> Tetrahydrofolate + L-Serine (R00945, EC 2.1.2.1). Catalysed by glycine hydroxymethyltransferase: glyA (BACI_c53100).
* 2-Phospho-D-glycerate <=> Phosphoenolpyruvate. 2-Phospho-D-glycerate <=> Phosphoenolpyruvate + H2O (R00658, EC 4.2.1.11). Catalysed by enolase 1/2/3: eno (BACI_c51170).
* Oxaloacetate => (S)-Malate. (S)-Malate + NAD+ <=> Oxaloacetate + NADH + H+ (R00342, EC 1.1.1.37). Catalysed by malate dehydrogenase: mdh1 (BACI_c45840).
* Acetate <=> Acetyl phosphate. ATP + Acetate <=> ADP + Acetyl phosphate (R00315, EC 2.7.2.1). Catalysed by acetate kinase: ackA2 (BACI_c46330).
* Acetyl phosphate <=> Acetyl-CoA. Acetyl-CoA + Orthophosphate <=> CoA + Acetyl phosphate (R00230, EC 2.3.1.8). Catalysed by phosphate acetyltransferase: pta (BACI_c53820).
* Acetate <=> Acetyl-CoA. ATP + Acetate + CoA <=> AMP + Diphosphate + Acetyl-CoA (R00235, EC 6.2.1.1). Catalysed by acetyl-CoA synthetase: acs (BACI_c25230), acsA1 (BACI_c46410), acsA2 (BACI_c46610).
* (2R)-3-Sulfolactate => 3-Sulfopyruvate. (2R)-3-Sulfolactate + NAD+ <=> 3-Sulfopyruvate + NADH + H+ (R07136, EC 1.1.1.37). Catalysed by malate dehydrogenase: mdh1.
* D-Fructose 1,6-bisphosphate => D-Fructose 6-phosphate. D-Fructose 1,6-bisphosphate + H2O <=> D-Fructose 6-phosphate + Orthophosphate (R00762, EC 3.1.3.11). Catalysed by fructose-1,6-bisphosphatase II: BACI_c49670, fbp (BACI_c53280).
* L-Serine => 5,10-Methylenetetrahydromethanopterin. L-Serine + 5,6,7,8-Tetrahydromethanopterin <=> 5,10-Methylenetetrahydromethanopterin + Glycine + H2O (R09099, EC 2.1.2.1). Catalysed by glycine hydroxymethyltransferase: glyA.
* 2-Phospho-D-glycerate <=> 3-Phospho-D-glycerate (R01518, EC 5.4.2.11, 5.4.2.12). Catalysed by 2,3-bisphosphoglycerate-dependent phosphoglycerate mutase: BACI_c17470, BACI_c20370, gpm1 (BACI_c24600), pgm2 (BACI_c36960), BACI_c49760; 2,3-bisphosphoglycerate-independent phosphoglycerate mutase: gpm2 (BACI_c51180).
* Formate => CO2. Formate + NAD+ <=> H+ + CO2 + NADH (R00519, EC 1.17.1.9). Catalysed by formate dehydrogenase major subunit: fdhF1 (BACI_c05980), fdhF2 (BACI_c35170).
* S-(Hydroxymethyl)glutathione => S-Formylglutathione. S-(Hydroxymethyl)glutathione + NAD+ <=> S-Formylglutathione + NADH + H+ (R06983, EC 1.1.1.284). Catalysed by S-(hydroxymethyl)glutathione dehydrogenase / alcohol dehydrogenase: adhB2 (BACI_c30760).
